MapMan bin: DNA damage response > photoreactivation
Species: Olea europaea
Database: MapMan bin assignment (PLAZA 5.0)
Identifier: 14.9
Parent bin: DNA damage response
Child terms with annotated genes: DNA damage response > photoreactivation > 6-4-type photolyase (UVR3) (1); DNA damage response > photoreactivation > class II photolyase (PHR1) (1)

DNA damage response > photoreactivation > 6-4-type photolyase (UVR3) (1):
- Oeu015234.1

DNA damage response > photoreactivation > class II photolyase (PHR1) (1):
Oeu040058.2
